Organism: Mycolicibacterium elephantis DSM 44368. Proteins placed by automatic annotation (unreviewed entries).

Member. Genes: MELE44368_11070 (A0A439DZK8)
  1,2-di-(9Z-octadecenoyl)-sn-glycero-3-cytidine-5'-diphosphate + 1D-myo-inositol 3-phosphate = 1,2-di-(9Z-octadecenoyl)-sn-glycero-3-phospho-(1D-myo-inositol-3-phosphate) + CMP + H(+) [RHEA:61216]
  a CDP-1,2-diacyl-sn-glycerol + 1D-myo-inositol 3-phosphate = a 1,2-diacyl-sn-glycero-3-phospho-(1D-myo-inositol-3-phosphate) + CMP + H(+) [RHEA:60504]

Pathway: phosphatidylinositol phosphate biosynthesis (phospholipid metabolism) in Mycolicibacterium elephantis DSM 44368.
